Organism: Oryza glaberrima
Source: PlantRegMap
Method: promoter motif matches that lie in conserved elements or pass the FunTFBS conservation filter

Targets with a functional binding site (FunTFBS) (105):
EPlOGLG00000001336, EPlOGLG00000001844, EPlOGLG00000002723, EPlOGLG00000004079, EPlOGLG00000006916, EPlOGLG00000007854, EPlOGLG00000008116, EPlOGLG00000009288, EPlOGLG00000009668, EPlOGLG00000009743, EPlOGLG00000010459, EPlOGLG00000012695, EPlOGLG00000013647, EPlOGLG00000014993, EPlOGLG00000017096, EPlOGLG00000017432, EPlOGLG00000017682, EPlOGLG00000018442, EPlOGLG00000018464, EPlOGLG00000018594, EPlOGLG00000018750, EPlOGLG00000021284, EPlOGLG00000022371, EPlOGLG00000022718, EPlOGLG00000024243,
EPlOGLG00000024704, EPlOGLG00000027845, EPlOGLG00000027975, EPlOGLG00000028817, EPlOGLG00000029260, EPlOGLG00000029973, EPlOGLG00000031172, EPlOGLG00000031362, EPlOGLG00000031387, EPlOGLG00000031409, EPlOGLG00000032192, EPlOGLG00000035462, EPlOGLG00000036181, EPlOGLG00000037427, EPlOGLG00000039408, EPlOGLG00000040048, EPlOGLG00000040508, EPlOGLG00000040939, ORGLA01G0010700, ORGLA01G0024500, ORGLA01G0255700, ORGLA01G0309300, ORGLA01G0329100, ORGLA01G0405100, ORGLA02G0054100,
ORGLA02G0111500, ORGLA02G0214500, ORGLA02G0255900, ORGLA02G0264600, ORGLA02G0265200, ORGLA02G0270900, ORGLA03G0000800, ORGLA03G0064000, ORGLA03G0138300, ORGLA03G0145500, ORGLA03G0187000, ORGLA03G0287000, ORGLA03G0335200, ORGLA04G0057300, ORGLA04G0076000, ORGLA04G0085900, ORGLA04G0102400, ORGLA04G0111900, ORGLA04G0174900, ORGLA04G0187200, ORGLA04G0192600, ORGLA05G0144000, ORGLA05G0149600, ORGLA05G0186600, ORGLA05G0195600,
ORGLA05G0236000, ORGLA06G0006100, ORGLA06G0022500, ORGLA06G0055200, ORGLA06G0063000, ORGLA06G0069700, ORGLA06G0070600, ORGLA06G0090100, ORGLA06G0141000, ORGLA06G0143900, ORGLA06G0166900, ORGLA06G0178000, ORGLA07G0040200, ORGLA07G0118800, ORGLA07G0154200, ORGLA07G0192800, ORGLA08G0028500, ORGLA08G0053300, ORGLA08G0063900, ORGLA08G0136400, ORGLA08G0137800, ORGLA08G0147100, ORGLA08G0236100, ORGLA09G0006100, ORGLA09G0104900,
ORGLA10G0045600, ORGLA10G0088900, ORGLA11G0046200, ORGLA12G0036800, ORGLA12G0061300

Targets with a motif in a conserved element (613):
ORGLA04G0070500, ORGLA05G0057800, EPlOGLG00000020908, ORGLA01G0374400, ORGLA04G0221400, ORGLA07G0117500, EPlOGLG00000022501, ORGLA09G0059500, EPlOGLG00000020750, EPlOGLG00000023886, ORGLA07G0163400, ORGLA06G0073700, ORGLA11G0131700, ORGLA04G0037600, ORGLA04G0113100, EPlOGLG00000024539, ORGLA03G0119200, ORGLA01G0347500, ORGLA08G0145000, ORGLA03G0124000, ORGLA09G0133900, ORGLA06G0015800, ORGLA02G0301400, EPlOGLG00000017723, ORGLA01G0348400,
ORGLA06G0165800, ORGLA03G0193800, EPlOGLG00000002573, EPlOGLG00000022000, EPlOGLG00000018634, ORGLA06G0029800, ORGLA10G0028500, EPlOGLG00000006068, ORGLA02G0063600, EPlOGLG00000002020, ORGLA03G0364300, ORGLA11G0047500, ORGLA03G0168600, ORGLA04G0225800, ORGLA05G0047000, ORGLA01G0174200, EPlOGLG00000023436, EPlOGLG00000040857, EPlOGLG00000032906, ORGLA02G0214200, ORGLA04G0159500, EPlOGLG00000032377, ORGLA01G0222900, ORGLA10G0113500, EPlOGLG00000013228,
EPlOGLG00000038789, ORGLA06G0218600, EPlOGLG00000002995, EPlOGLG00000009968, EPlOGLG00000019630, ORGLA08G0018000, ORGLA06G0219500, ORGLA03G0281000, ORGLA07G0249600, EPlOGLG00000035066, EPlOGLG00000004511, EPlOGLG00000029576, ORGLA11G0155900, EPlOGLG00000004480, ORGLA09G0165400, EPlOGLG00000012990, ORGLA06G0147000, ORGLA11G0099300, EPlOGLG00000004732, ORGLA01G0102400, ORGLA06G0035400, EPlOGLG00000025225, EPlOGLG00000032829, ORGLA09G0016400, ORGLA05G0015000,
EPlOGLG00000005951, ORGLA05G0216100, EPlOGLG00000019990, ORGLA03G0337300, ORGLA02G0298200, ORGLA02G0099600, ORGLA09G0169600, EPlOGLG00000021440, ORGLA10G0168200, ORGLA01G0408800, EPlOGLG00000033142, ORGLA12G0052900, EPlOGLG00000000811, EPlOGLG00000019972, ORGLA03G0409100, ORGLA10G0012600, ORGLA04G0059100, ORGLA02G0126200, ORGLA02G0141400, ORGLA06G0081700, ORGLA06G0152000, ORGLA08G0129700, EPlOGLG00000033298, ORGLA08G0008500, EPlOGLG00000030562,
ORGLA03G0147800, ORGLA01G0007200, EPlOGLG00000012185, EPlOGLG00000000789, ORGLA09G0153400, EPlOGLG00000028871, RBCS, ORGLA02G0063900, ORGLA12G0065600, EPlOGLG00000032861, ORGLA09G0141900, EPlOGLG00000013560, ORGLA04G0165500, EPlOGLG00000024986, EPlOGLG00000007893, ORGLA07G0167600, ORGLA03G0264400, ORGLA07G0216900, EPlOGLG00000035744, EPlOGLG00000018327, ORGLA04G0152400, ORGLA01G0079000, EPlOGLG00000018471, ORGLA01G0156700, EPlOGLG00000016962,
EPlOGLG00000030599, ORGLA07G0041900, ORGLA06G0231500, EPlOGLG00000035009, EPlOGLG00000015400, EPlOGLG00000016769, EPlOGLG00000022676, ORGLA05G0039600, EPlOGLG00000030560, ORGLA02G0199700, ORGLA07G0123200, EPlOGLG00000024348, ORGLA01G0372300, ORGLA01G0406000, EPlOGLG00000016633, EPlOGLG00000032118, EPlOGLG00000034670, ORGLA09G0123000, EPlOGLG00000032860, ORGLA07G0170400, ORGLA04G0231500, ORGLA03G0347700, ORGLA06G0165900, ORGLA03G0223200, ORGLA12G0043700,
EPlOGLG00000004469, EPlOGLG00000030294, ORGLA06G0273700, EPlOGLG00000017391, ORGLA04G0016400, EPlOGLG00000008582, ORGLA03G0113900, ORGLA03G0110500, EPlOGLG00000040964, ORGLA04G0077500, ORGLA04G0192300, EPlOGLG00000027797, ORGLA11G0222800, ORGLA01G0212900, ORGLA03G0127400, ORGLA03G0067800, ORGLA03G0151400, ORGLA07G0149100, ORGLA01G0123800, ORGLA03G0021600, ORGLA02G0186700, EPlOGLG00000025372, EPlOGLG00000023970, EPlOGLG00000006697, ORGLA02G0140200,
ORGLA02G0276000, ORGLA08G0229700, ORGLA12G0183900, ORGLA03G0114000, ORGLA03G0128500, ORGLA08G0029900, ORGLA03G0057600, ORGLA12G0067000, EPlOGLG00000020147, ORGLA03G0133900, ORGLA04G0246900, EPlOGLG00000001747, ORGLA06G0195400, EPlOGLG00000002107, EPlOGLG00000001621, ORGLA09G0094700, ORGLA08G0144500, ORGLA07G0129600, EPlOGLG00000024681, EPlOGLG00000006727, ORGLA04G0173000, EPlOGLG00000026810, ORGLA01G0193100, ORGLA03G0066900, EPlOGLG00000001806,
EPlOGLG00000019342, ORGLA09G0104800, ORGLA03G0304600, ORGLA08G0230400, EPlOGLG00000016676, EPlOGLG00000015302, EPlOGLG00000002113, EPlOGLG00000026494, ORGLA03G0276900, ORGLA06G0276500, EPlOGLG00000026574, EPlOGLG00000025428, EPlOGLG00000024373, EPlOGLG00000024464, ORGLA05G0232100, ORGLA09G0042800, ORGLA07G0113600, ORGLA10G0038300, EPlOGLG00000028915, ORGLA08G0103400, ORGLA01G0259300, ORGLA07G0170300, EPlOGLG00000023575, ORGLA01G0367300, ORGLA06G0110200,
ORGLA01G0178500, ORGLA03G0377400, ORGLA04G0105300, EPlOGLG00000033108, ORGLA02G0259900, ORGLA02G0295000, ORGLA04G0216100, EPlOGLG00000040427, ORGLA07G0203000, EPlOGLG00000022575, EPlOGLG00000020571, EPlOGLG00000018849, ORGLA08G0017800, EPlOGLG00000027059, EPlOGLG00000038158, EPlOGLG00000021120, ORGLA02G0172400, ORGLA01G0283500, EPlOGLG00000026997, EPlOGLG00000029916, EPlOGLG00000010421, ORGLA11G0142800, ORGLA01G0296000, ORGLA07G0259300, EPlOGLG00000039627,
ORGLA08G0008600, EPlOGLG00000019531, ORGLA03G0186900, EPlOGLG00000027515, ORGLA05G0178300, ORGLA05G0223000, ORGLA06G0213800, EPlOGLG00000010767, EPlOGLG00000008882, ORGLA02G0195700, EPlOGLG00000001542, ORGLA01G0307000, ORGLA02G0143400, ORGLA07G0155500, EPlOGLG00000002265, ORGLA09G0123400, EPlOGLG00000015787, EPlOGLG00000001974, ORGLA01G0073300, ORGLA06G0087100, ORGLA01G0370100, ORGLA08G0224200, ORGLA08G0235700, ORGLA06G0032600, ORGLA01G0259200,
EPlOGLG00000033566, ORGLA08G0096700, ORGLA09G0078000, ORGLA03G0185500, EPlOGLG00000019066, ORGLA03G0027800, EPlOGLG00000020476, ORGLA02G0213900, EPlOGLG00000024417, ORGLA01G0079400, EPlOGLG00000026696, ORGLA04G0193600, ORGLA03G0069800, EPlOGLG00000005885, ORGLA01G0224800, ORGLA02G0018300, EPlOGLG00000033251, EPlOGLG00000034987, EPlOGLG00000024388, EPlOGLG00000029977, ORGLA12G0182800, ORGLA08G0074500, ORGLA05G0237900, ORGLA05G0016600, EPlOGLG00000013954,
ORGLA02G0120000, EPlOGLG00000010681, ORGLA04G0263200, EPlOGLG00000017788, ORGLA05G0130800, ORGLA08G0223600, EPlOGLG00000001465, EPlOGLG00000015613, ORGLA03G0112600, EPlOGLG00000016569, EPlOGLG00000028099, ORGLA06G0074600, EPlOGLG00000015030, ORGLA02G0311700, EPlOGLG00000035223, ORGLA11G0161200, ORGLA06G0050800, EPlOGLG00000005937, EPlOGLG00000024825, EPlOGLG00000034389, ORGLA01G0355400, ORGLA08G0034500, EPlOGLG00000040962, EPlOGLG00000012105, ORGLA05G0157000,
EPlOGLG00000024477, EPlOGLG00000001783, EPlOGLG00000034926, EPlOGLG00000008481, ORGLA06G0199600, ORGLA01G0043900, ORGLA07G0036800, ORGLA03G0032900, ORGLA05G0206200, EPlOGLG00000024219, ORGLA05G0131100, EPlOGLG00000031358, ORGLA07G0196000, ORGLA07G0076600, ORGLA01G0321500, ORGLA02G0007600, EPlOGLG00000024533, ORGLA07G0042400, EPlOGLG00000034015, EPlOGLG00000003529, EPlOGLG00000023712, ORGLA09G0102000, ORGLA02G0203000, ORGLA06G0048500, EPlOGLG00000026005,
ORGLA05G0032200, ORGLA03G0260400, ORGLA03G0049300, ORGLA05G0145600, ORGLA01G0252500, ORGLA03G0262200, EPlOGLG00000024723, EPlOGLG00000031933, EPlOGLG00000041070, EPlOGLG00000031051, ORGLA04G0155400, EPlOGLG00000005341, ORGLA05G0237700, EPlOGLG00000033186, ORGLA06G0048700, EPlOGLG00000030370, EPlOGLG00000035954, EPlOGLG00000019910, ORGLA02G0014200, ORGLA06G0133500, ORGLA11G0117100, ORGLA03G0264200, EPlOGLG00000031453, ORGLA03G0050400, ORGLA03G0322100,
ORGLA03G0383400, ORGLA02G0056100, ORGLA01G0031900, EPlOGLG00000013433, ORGLA03G0019500, ORGLA04G0047400, EPlOGLG00000003673, ORGLA03G0349600, EPlOGLG00000040889, EPlOGLG00000026021, ORGLA06G0062600, ORGLA06G0187100, ORGLA03G0240100, ORGLA01G0204200, EPlOGLG00000012089, ORGLA05G0021500, ORGLA02G0258900, ORGLA12G0152100, ORGLA05G0227600, EPlOGLG00000014009, EPlOGLG00000035146, ORGLA01G0287600, EPlOGLG00000005178, ORGLA07G0170500, ORGLA03G0262700,
ORGLA05G0187100, ORGLA07G0091400, ORGLA09G0131300, ORGLA08G0098900, EPlOGLG00000037570, ORGLA03G0056700, ORGLA06G0201500, ORGLA02G0014000, EPlOGLG00000008081, ORGLA12G0052200, EPlOGLG00000019061, ORGLA01G0008800, ORGLA03G0409900, ORGLA07G0220700, EPlOGLG00000014395, ORGLA01G0278800, ORGLA03G0193700, ORGLA07G0244200, ORGLA04G0001600, ORGLA05G0243300, ORGLA01G0297200, ORGLA06G0051400, ORGLA01G0165200, EPlOGLG00000035568, ORGLA04G0204100,
ORGLA07G0210600, ORGLA03G0186600, ORGLA09G0162200, EPlOGLG00000029018, EPlOGLG00000030107, ORGLA12G0168900, ORGLA03G0125600, ORGLA03G0030000, ORGLA11G0090700, ORGLA01G0244000, ORGLA03G0229400, ORGLA05G0135400, ORGLA06G0068300, ORGLA03G0298100, ORGLA03G0132600, ORGLA08G0145800, ORGLA06G0023800, ORGLA01G0285900, ORGLA04G0252900, EPlOGLG00000017926, ORGLA08G0074400, ORGLA07G0044200, ORGLA10G0160300, ORGLA02G0296500, EPlOGLG00000033960,
ORGLA01G0002900, ORGLA01G0117100, ORGLA01G0334300, ORGLA07G0243400, EPlOGLG00000013205, ORGLA01G0050700, ORGLA01G0148800, ORGLA06G0287700, ORGLA06G0132600, ORGLA01G0292300, EPlOGLG00000025820, ORGLA03G0027000, ORGLA04G0254800, ORGLA03G0369800, EPlOGLG00000004126, EPlOGLG00000021158, ORGLA02G0049200, ORGLA01G0169600, EPlOGLG00000008241, ORGLA10G0047600, ORGLA12G0080700, ORGLA07G0258600, EPlOGLG00000003686, ORGLA03G0033800, ORGLA03G0268300,
EPlOGLG00000001343, ORGLA06G0211200, ORGLA10G0081500, ORGLA08G0080800, ORGLA04G0265600, ORGLA02G0244300, ORGLA04G0113200, ORGLA08G0132700, ORGLA02G0314500, ORGLA04G0105700, ORGLA06G0165000, EPlOGLG00000018844, ORGLA05G0203200, EPlOGLG00000014746, ORGLA06G0197500, ORGLA10G0051800, ORGLA02G0017700, EPlOGLG00000025612, ORGLA06G0187000, EPlOGLG00000021573, EPlOGLG00000003479, ORGLA06G0218700, EPlOGLG00000028263, EPlOGLG00000011331, ORGLA03G0210500,
EPlOGLG00000038988, EPlOGLG00000021156, ORGLA02G0018100, EPlOGLG00000039684, EPlOGLG00000017663, EPlOGLG00000013739, ORGLA01G0089900, ORGLA07G0127500, ORGLA01G0010500, EPlOGLG00000038836, ORGLA01G0249800, EPlOGLG00000009185, ORGLA02G0248300, ORGLA06G0168100, ORGLA03G0130400, EPlOGLG00000015749, EPlOGLG00000028454, ORGLA04G0101500, EPlOGLG00000025752, ORGLA08G0170700, ORGLA04G0242500, EPlOGLG00000028185, EPlOGLG00000002309, ORGLA07G0058900, EPlOGLG00000036270,
ORGLA08G0096900, EPlOGLG00000005095, ORGLA03G0084100, EPlOGLG00000019546, EPlOGLG00000013896, ORGLA01G0208300, ORGLA11G0110600, EPlOGLG00000036772, ORGLA01G0116100, EPlOGLG00000015698, ORGLA09G0025000, EPlOGLG00000031564, EPlOGLG00000040524, EPlOGLG00000008651, EPlOGLG00000039881, ORGLA12G0137500, ORGLA02G0017800, EPlOGLG00000026657, ORGLA02G0014400, ORGLA12G0062500, EPlOGLG00000010039, EPlOGLG00000011830, ORGLA04G0046600, ORGLA08G0020200, EPlOGLG00000013594,
ORGLA01G0080600, ORGLA04G0116300, ORGLA08G0001000, ORGLA03G0137800, EPlOGLG00000025316, EPlOGLG00000018458, ORGLA01G0297600, ORGLA09G0088000, ORGLA01G0245000, EPlOGLG00000036702, ORGLA05G0189400, ORGLA11G0133800, ORGLA10G0115500, EPlOGLG00000009186, EPlOGLG00000008405, ORGLA11G0049200, ORGLA08G0138400, ORGLA03G0362900, EPlOGLG00000001266, ORGLA03G0311600, ORGLA10G0139800, ORGLA05G0129500, ORGLA03G0000200, EPlOGLG00000036657, EPlOGLG00000027230,
ORGLA01G0367600, ORGLA09G0104500, ORGLA02G0151800, EPlOGLG00000039361, EPlOGLG00000037334, ORGLA05G0018200, ORGLA04G0254900, ORGLA01G0162600, EPlOGLG00000003122, ORGLA09G0148600, ORGLA08G0134100, ORGLA07G0059400, ORGLA10G0112100, ORGLA12G0150600, ORGLA07G0165800, ORGLA09G0141200, EPlOGLG00000009367, ORGLA07G0032600, EPlOGLG00000036392, ORGLA12G0169000, ORGLA01G0073400, ORGLA03G0331800, ORGLA03G0114500, EPlOGLG00000008313, ORGLA01G0310000,
ORGLA12G0012700, ORGLA01G0039100, ORGLA02G0327400, EPlOGLG00000023983, ORGLA01G0260300, ORGLA07G0039900, ORGLA02G0349100, ORGLA08G0152600, EPlOGLG00000008010, ORGLA02G0259300, ORGLA05G0170700, ORGLA02G0209100, EPlOGLG00000037735

Regulon: ORGLA02G0213400 targets
